Organism: Certhia familiaris. Proteins placed by automatic annotation (unreviewed entries).

Sub-pathway: isocitrate from oxaloacetate
Step 2 of 2: aconitate hydratase (EC 4.2.1.3). Genes: Aco2 (CERFAM_R00472, A0A851S839)
  citrate = D-threo-isocitrate [RHEA:10336]

Sub-pathway: succinate from succinyl-CoA (ligase route)
Step 1 of 1: succinate--CoA ligase (ADP-forming) (EC 6.2.1.5). Genes: Sucla2 (CERFAM_R12605, A0A851RGG6)
  succinate + ATP + CoA = succinyl-CoA + ADP + phosphate [RHEA:17661]
Step 1 of 1: succinate--CoA ligase (GDP-forming) (EC 6.2.1.4). Genes: Suclg2 (CERFAM_R05338, A0A851SAA4)
  GTP + succinate + CoA = succinyl-CoA + GDP + phosphate [RHEA:22120]

Sub-pathway: fumarate from succinate (eukaryal route)
Step 1 of 1: succinate dehydrogenase (EC 1.3.5.1). Genes: Sdhb (CERFAM_R02667, A0A851SP44)
  a quinone + succinate = fumarate + a quinol [RHEA:40523]

Sub-pathway: (S)-malate from fumarate
Step 1 of 1: fumarate hydratase (EC 4.2.1.2). Genes: Fh (CERFAM_R07778, A0A851RW84)
  (S)-malate = fumarate + H2O [RHEA:12460]

Pathway: tricarboxylic acid cycle (carbohydrate metabolism) in Certhia familiaris.
